Organism: Psychroserpens ponticola MSW6, genome GCF_023556315.2 (Bacteroidota); 11 of 11 orthologous groups of one pathway present.

- MurA, UDP-N-acetylglucosamine enolpyruvyl transferase (COG0766; EC 2.5.1.7): MUN68_RS10775 (WP_249996527.1, 438 aa)
  phosphoenolpyruvate + UDP-N-acetyl-alpha-D-glucosamine = UDP-N-acetyl-3-O-(1-carboxyvinyl)-alpha-D-glucosamine + phosphate
- MurB, UDP-N-acetylmuramate dehydrogenase (COG0812; 1.3.1.98): MUN68_RS01830 (WP_249995014.1, 337 aa)
  UDP-N-acetyl-alpha-D-muramate + NADP(+) = UDP-N-acetyl-3-O-(1-carboxyvinyl)-alpha-D-glucosamine + NADPH + H(+)
- MurC, UDP-N-acetylmuramate-alanine ligase (COG0773; EC 6.3.2.8): MUN68_RS02280 (WP_249994915.1, 450 aa), MUN68_RS13950 (WP_249993921.1, 450 aa)
  UDP-N-acetyl-alpha-D-muramate + L-alanine + ATP = UDP-N-acetyl-alpha-D-muramoyl-L-alanine + ADP + phosphate + H(+)
- MurD, UDP-N-acetylmuramoylalanine-D-glutamate ligase (COG0771; EC 6.3.2.9): MUN68_RS13965 (WP_249993915.1, 445 aa)
  UDP-N-acetyl-alpha-D-muramoyl-L-alanine + D-glutamate + ATP = UDP-N-acetyl-alpha-D-muramoyl-L-alanyl-D-glutamate + ADP + phosphate + H(+)
- MurE, UDP-N-acetylmuramyl tripeptide synthase (COG0769; EC 6.3.2.13): MUN68_RS00630 (WP_249996436.1, 879 aa), MUN68_RS13975 (WP_249993910.1, 487 aa)
  UDP-N-acetyl-alpha-D-muramoyl-L-alanyl-D-glutamate + meso-2,6-diaminopimelate + ATP = UDP-N-acetyl-alpha-D-muramoyl-L-alanyl-gamma-D-glutamyl-meso-2,6-diaminopimelate + ADP + phosphate + H(+)
- MurF, UDP-N-acetylmuramyl pentapeptide synthase (COG0770; EC 6.3.2.10): MUN68_RS13165 (WP_249996022.1, 421 aa)
  UDP-N-acetyl-alpha-D-muramoyl-L-alanyl-gamma-D-glutamyl-L-lysine + D-alanyl-D-alanine + ATP = UDP-N-acetyl-alpha-D-muramoyl-L-alanyl-gamma-D-glutamyl-L-lysyl-D-alanyl-D-alanine + ADP + phosphate + H(+)
- Rfe, UDP-N-acetylmuramyl pentapeptide phosphotransferase/UDP-N-acetylglucosamine-1-phosphate transferase (COG0472; EC 2.7.8.13): MUN68_RS13745 (WP_249996863.1, 370 aa), MUN68_RS13970 (WP_249993912.1, 413 aa)
  UDP-N-acetyl-alpha-D-muramoyl-L-alanyl-gamma-D-glutamyl-L-lysyl-D-alanyl-D-alanine + di-trans,octa-cis-undecaprenyl phosphate = Mur2Ac(oyl-L-Ala-gamma-D-Glu-L-Lys-D-Ala-D-Ala)-di-trans,octa-cis-undecaprenyl diphosphate + UMP
- MurG, UDP-N-acetylglucosamine:LPS N-acetylglucosamine transferase (COG0707; EC 2.4.1.227): MUN68_RS13955 (WP_249993919.1, 364 aa)
  Mur2Ac(oyl-L-Ala-gamma-D-Glu-L-Lys-D-Ala-D-Ala)-di-trans,octa-cis-undecaprenyl diphosphate + UDP-N-acetyl-alpha-D-glucosamine = beta-D-GlcNAc-(1->4)-Mur2Ac(oyl-L-Ala-gamma-D-Glu-L-Lys-D-Ala-D-Ala)-di-trans,octa-cis-undecaprenyl diphosphate + UDP + H(+)
- MurI, Glutamate racemase (COG0796; EC 5.1.1.3): MUN68_RS00945 (WP_249995187.1, 259 aa)
  L-glutamate = D-glutamate
- DdlA, D-alanine-D-alanine ligase (COG1181; EC 6.3.2.4): MUN68_RS00630 (WP_249996436.1, 879 aa), MUN68_RS12920 (WP_249995971.1, 324 aa)
  2 D-alanine + ATP = D-alanyl-D-alanine + ADP + phosphate + H(+)
- Alr, Alanine racemase (COG0787; EC 5.1.1.1): MUN68_RS17155 (WP_249996918.1, 369 aa)
  L-alanine = D-alanine

Pathway or system: Mureine biosynthesis.
